Target: BIRC3
Organism: Homo sapiens
Evidence: text mining, prediction, high-throughput screens or automatic expansion of pathway diagrams; not curated as such by hand
Identifier: Q13489
Protein name: Baculoviral IAP repeat-containing protein 3

Text-mined or predicted regulation:
1. IRF1 (Interferon regulatory factor 1) induces transcription of BIRC3 [ExTRI; PMID 10751398, 23271966]
2. ESR1 (Estrogen receptor) induces transcription of BIRC3 [ExTRI; PMID 22083956]
3. ETS2 (Protein C-ets-2) induces transcription of BIRC3 [ExTRI; PMID 19411629]
4. FOXA2 (Hepatocyte nuclear factor 3-beta) induces transcription of BIRC3 [ExTRI; PMID 23275033]
5. KAT7 (Histone acetyltransferase KAT7) induces transcription of BIRC3 [ExTRI; PMID 22083956]
6. LHX2 (LIM/homeobox protein Lhx2) induces transcription of BIRC3 [ExTRI; PMID 23271966]
7. NR4A3 (Nuclear receptor subfamily 4 group A member 3) induces transcription of BIRC3 [ExTRI; PMID 19720740]
8. TP53 (Cellular tumor antigen p53) induces transcription of BIRC3 [ExTRI, RegNetwork, TRED, DoRothEA confidence D; PMID 18174154]
9. Transcription factors without a cited paper, each regulates transcription of BIRC3: BRF2, NFATC1, STAT5A [ReMap, DoRothEA confidence D]; CEBPA, CTCF, E2F4, FOXA1, STAT1 [PAZAR, DoRothEA confidence D]; NFKB2 [ARACNe-GTEx, KEGG, DoRothEA confidence D]; SPI1 [ENCODE-proximal, PAZAR, DoRothEA confidence D]; TCF12, TFAP2A, TFAP2C [ENCODE-proximal]